Organism: Oryza sativa Kitaake
Source: MapMan bin assignment (PLAZA 5.0)

Component psRPL1 (1):
OsKitaake05g147100

Component psRPL12 (2):
OsKitaake01g269400 OsKitaake05g267300

Component psRPL13 (1):
OsKitaake01g325000

Component psRPL14 (8):
OsKitaake01g354800, OsKitaake05g156300, OsKitaake11g187800, OsKitaake12g069251, OsKitaake07g262300, OsKitaake09g073400, OsKitaake01g354321, OsKitaakeM050501

Component psRPL15 (1):
OsKitaake03g092200

Component psRPL17 (1):
OsKitaake03g389200

Component psRPL18 (1):
OsKitaake03g399400

Component psRPL19 (1):
OsKitaake02g269900

Component psRPL21 (1):
OsKitaake02g113600

Component psRPL22 (3):
OsKitaake09g073100, OsKitaake12g131800, OsKitaakeM050801

Component psRPL23 (5):
OsKitaake10g119901, OsKitaakeM051201, OsKitaake07g119800, OsKitaake04g165700, OsKitaake10g202200

Component psRPL24 (1):
OsKitaake06g257203

Component psRPL27 (1):
OsKitaake01g453100

Component psRPL28 (1):
OsKitaake05g001200

Component psRPL29 (1):
OsKitaake02g337900

Component psRPL31 (1):
OsKitaake01g252900

Component psRPL32 (3):
OsKitaake10g165834 OsKitaake10g165815 OsKitaake12g159200

Component psRPL33 (1):
OsKitaake08g087400

Component psRPL34 (1):
OsKitaake01g368600

Component psRPL3 (1):
OsKitaake02g030500

Component psRPL35 (1):
OsKitaake06g232900

Component psRPL36 (2):
OsKitaake01g354260, OsKitaake01g354501

Component psPSRP5 (1):
OsKitaake01g126500

Component psPSRP6 (1):
OsKitaake11g163700

Component psRPL4 (1):
OsKitaake03g121500

Component psRPL5 (1):
OsKitaake03g021300

Component psRPL6 (2):
OsKitaake03g340700, OsKitaake03g181700

Component psRPL9 (1):
OsKitaake02g388500

Component psRPL10 or mtRPL10 (2):
OsKitaake03g135400, OsKitaake05g016400

Component psRPL11 (1):
OsKitaake03g019400

MapMan bin: Protein biosynthesis > organelle machinery > plastidial ribosome > large ribosomal subunit proteome
Identifier: 17.7.2.1
Parent bin: Protein biosynthesis > organelle machinery > plastidial ribosome
Child terms with annotated genes: Protein biosynthesis > organelle machinery > plastidial ribosome > large ribosomal subunit proteome > component psRPL1 (1); Protein biosynthesis > organelle machinery > plastidial ribosome > large ribosomal subunit proteome > component psRPL12 (2); Protein biosynthesis > organelle machinery > plastidial ribosome > large ribosomal subunit proteome > component psRPL13 (1); Protein biosynthesis > organelle machinery > plastidial ribosome > large ribosomal subunit proteome > component psRPL14 (8); Protein biosynthesis > organelle machinery > plastidial ribosome > large ribosomal subunit proteome > component psRPL15 (1); Protein biosynthesis > organelle machinery > plastidial ribosome > large ribosomal subunit proteome > component psRPL17 (1); Protein biosynthesis > organelle machinery > plastidial ribosome > large ribosomal subunit proteome > component psRPL18 (1); Protein biosynthesis > organelle machinery > plastidial ribosome > large ribosomal subunit proteome > component psRPL19 (1); Protein biosynthesis > organelle machinery > plastidial ribosome > large ribosomal subunit proteome > component psRPL21 (1); Protein biosynthesis > organelle machinery > plastidial ribosome > large ribosomal subunit proteome > component psRPL22 (3); Protein biosynthesis > organelle machinery > plastidial ribosome > large ribosomal subunit proteome > component psRPL23 (5); Protein biosynthesis > organelle machinery > plastidial ribosome > large ribosomal subunit proteome > component psRPL24 (1); Protein biosynthesis > organelle machinery > plastidial ribosome > large ribosomal subunit proteome > component psRPL27 (1); Protein biosynthesis > organelle machinery > plastidial ribosome > large ribosomal subunit proteome > component psRPL28 (1); Protein biosynthesis > organelle machinery > plastidial ribosome > large ribosomal subunit proteome > component psRPL29 (1); Protein biosynthesis > organelle machinery > plastidial ribosome > large ribosomal subunit proteome > component psRPL31 (1); Protein biosynthesis > organelle machinery > plastidial ribosome > large ribosomal subunit proteome > component psRPL32 (3); Protein biosynthesis > organelle machinery > plastidial ribosome > large ribosomal subunit proteome > component psRPL33 (1); Protein biosynthesis > organelle machinery > plastidial ribosome > large ribosomal subunit proteome > component psRPL34 (1); Protein biosynthesis > organelle machinery > plastidial ribosome > large ribosomal subunit proteome > component psRPL3 (1); Protein biosynthesis > organelle machinery > plastidial ribosome > large ribosomal subunit proteome > component psRPL35 (1); Protein biosynthesis > organelle machinery > plastidial ribosome > large ribosomal subunit proteome > component psRPL36 (2); Protein biosynthesis > organelle machinery > plastidial ribosome > large ribosomal subunit proteome > component psPSRP5 (1); Protein biosynthesis > organelle machinery > plastidial ribosome > large ribosomal subunit proteome > component psPSRP6 (1); Protein biosynthesis > organelle machinery > plastidial ribosome > large ribosomal subunit proteome > component psRPL4 (1); Protein biosynthesis > organelle machinery > plastidial ribosome > large ribosomal subunit proteome > component psRPL5 (1); Protein biosynthesis > organelle machinery > plastidial ribosome > large ribosomal subunit proteome > component psRPL6 (2); Protein biosynthesis > organelle machinery > plastidial ribosome > large ribosomal subunit proteome > component psRPL9 (1); Protein biosynthesis > organelle machinery > plastidial ribosome > large ribosomal subunit proteome > component psRPL10 or mtRPL10 (2); Protein biosynthesis > organelle machinery > plastidial ribosome > large ribosomal subunit proteome > component psRPL11 (1)
